EMBL GEMs Nocardioides alpinus CGMCC 1 10697, a genome-scale metabolic model of Nocardioides alpinus CGMCC 1 10697: subsystems with one or two reactions
The model file names no subsystems; reactions are grouped by the subsystem or pathway that their identifiers have in BiGG, VMH, KEGG or MetaCyc, so a group may be only a fragment of its pathway.

1. 3-oxoadipyl-CoA thiolase, EC 2.3.1.174
   CoA + 3-Oxoadipyl-CoA → Acetyl-CoA + Succinyl-CoA  (cytosol)
   Genes: WP_091197086.1 or WP_091201096.1
Subsystem: Benzoate degradation

1. Phosphoacetylglucosamine mutase, EC 5.4.2.3
   N-Acetyl-D-glucosamine 6-phosphate ⇌ N-Acetyl-D-glucosamine 1-phosphate  (cytosol)
   Genes: WP_091198134.1
Subsystem: Aminosugars metabolism

1. Acetolactate decarboxylase, EC 4.1.1.5
   (S)-2-Acetolactate + H+ → CO2 + R Acetoin  (cytosol)
Subsystem: Carbohydrate Metabolism

1. Acylphosphatase (2), EC 3.6.1.7
   Acetyl phosphate + H2O → Acetate + H+ + Phosphate  (cytosol)
   Genes: WP_091195460.1
Subsystem: Pyruvate Met

1. Adenylate kinase (d form)
   DAMP + DATP ⇌ 2 DADP  (cytosol)
   Genes: WP_091198252.1
2. Sulfate adenylyltransferase, EC 2.7.7.4
   ATP + H+ + Sulfate → Adenosine 5'-phosphosulfate + Diphosphate  (cytosol)
   Genes: WP_091194275.1 and WP_091195433.1
Subsystem: Nucleotides

1. Adenosine kinase
   Adenosine + GTP → AMP + GDP + H+  (cytosol)
   Genes: WP_091195928.1
2. Adenosine kinase
   Adenosine + DGTP → AMP + DGDP + H+  (cytosol)
   Genes: WP_091195928.1
Subsystem: Purine synthesis

1. Phosphoribosylaminoimidazole carboxylase, EC 4.1.1.21
   5-amino-1-(5-phospho-D-ribosyl)imidazole + CO2 ⇌ 5-amino-1-(5-phospho-D-ribosyl)imidazole-4-carboxylate + H+  (cytosol)
   Genes: WP_091199933.1 and WP_091200155.1
Subsystem: IMP Biosynthesis

1. Alcohol dehydrogenase  glycerol  NADP, EC 1.1.1.72
   D-Glyceraldehyde + H+ + NADPH → Glycerol + NADP+  (cytosol)
   Genes: WP_091198934.1 or WP_091199626.1
2. D-Glyceraldehyde dehydrogenase, EC 1.2.1.3
   D-Glyceraldehyde + H2O + NAD+ → (R)-Glycerate + 2 H+ + NADH  (cytosol)
   Genes: WP_091197648.1
Subsystem: Glycerolipid metabolism

1. Allantoin transport in via proton symport
   Allantoin [extracellular space] + H+ [extracellular space] ⇌ Allantoin [cytosol] + H+ [cytosol]
   Genes: WP_091196426.1
2. Nucleoside diphosphate kinase  ATPIDP, EC 2.7.4.6
   ATP + IDP → ADP + ITP  (cytosol)
   Genes: WP_091196585.1
Subsystem: Purine metabolism

1. S-adenosylmethione:2-demthylmenaquinone methyltransferase (menaquinone 8)
   2-Demethylmenaquinone 8 + S-Adenosyl-L-methionine + H+ → S-Adenosyl-L-homocysteine + Menaquinol 8  (cytosol)
   Genes: WP_091198693.1
Subsystem: Ubiquinone Biosynthesis

1. Betaine-aldehyde dehydrogenase, EC 1.2.1.8
   Betaine aldehyde + H2O + NAD+ → Glycine betaine + 2 H+ + NADH  (cytosol)
   Genes: WP_091198566.1
2. Glycine-cleavage complex, EC 1.4.4.2
   Glycine + H+ + Lipoylprotein → CO2 + S Aminomethyldihydrolipoylprotein  (cytosol)
   Genes: WP_091201815.1
Subsystem: Glycine, serine and threonine metabolism

1. CHOLINE-SULFATASE-RXN, EC 3.1.6.6
   H2O + Choline sulfate → Choline + H+ + Sulfate  (cytosol)
   Genes: WP_091199412.1
Subsystem: Alternate Carbon and Nitrogen source, Amines and Polyamines Metabolism

1. Cyanophycinase
   2 H2O + Cyanophycin (multi-Larginyl-poli [L--aspartic acid]) polimer (n+2) → L-Arginine + L-Aspartate + Cyanophycin (multi-Larginyl-poli [L--aspartic acid]) polimer (n)  (cytosol)
   Genes: WP_091199324.1
2. Cyanophycin sinthetase
   L-Arginine + L-Aspartate + 2 ATP + Cyanophycin (multi-Larginyl-poli [L--aspartic acid]) polimer (n) → 2 ADP + 2 H+ + 2 Phosphate + Cyanophycin (multi-Larginyl-poli [L--aspartic acid]) polimer (n+2)  (cytosol)
   Genes: WP_091199325.1
Subsystem: cyanophycin metabolism

1. 2-dehydro-3-deoxy-D-gluconate transport via proton symport, reversible
   2-Dehydro-3-deoxy-D-gluconate [extracellular space] + H+ [extracellular space] ⇌ 2-Dehydro-3-deoxy-D-gluconate [cytosol] + H+ [cytosol]
2. D sorbitol transport in via proton symport
   H+ [extracellular space] + D-Sorbitol [extracellular space] → H+ [cytosol] + D-Sorbitol [cytosol]
Subsystem: Secondary transporters

1. Dihydroneopterin aldolase
   Dihydroneopterin → Glycolaldehyde + 2 Amino 4 hydroxy 6 hydroxymethyl 7 8 dihydropteridine  (cytosol)
   Genes: WP_091200727.1
2. PABB, EC 2.6.1.85
   Chorismate + Ammonium → 4-amino-4-deoxychorismate + H2O  (cytosol)
   Genes: WP_091194966.1
Subsystem: Folate biosynthesis

1. DHORD3, EC 1.3.3.1
   (S)-Dihydroorotate + Menaquinone 6 ⇌ Orotate + Menaquinol 6  (cytosol)
   Genes: WP_091201068.1
Subsystem: UTP/CTP de novo Synthesis

1. 1,2-Dihydroxy-1,2-dihydrophenylacetyl-CoA Hydratase/Isomerase/Ketothiolase complex
   CoA + 2 H2O + 1,2-Dihydroxy-1,2-dihydrophenylacetyl-CoA → (3S)-3-Hydroxyadipyl-CoA + Acetyl-CoA + H+ + H2  (cytosol)
   Genes: (WP_091193233.1 and WP_091195246.1 and WP_091197587.1) or (WP_091197086.1 and WP_091197587.1 and WP_091197792.1)
Subsystem: Phenylacetyl-CoA pathway

1. GTP cyclohydrolase II
   GTP + 3 H2O → Formate + 2 H+ + Diphosphate + 2 5 Diamino 6 hydroxy 4 5 phosphoribosylamino pyrimidine  (cytosol)
   Genes: WP_091199280.1
2. Diaminohydroxyphosphoribosylaminopyrimidine deaminase
   H+ + H2O + 2 5 Diamino 6 hydroxy 4 5 phosphoribosylamino pyrimidine → 5-Amino-6-(5'-phosphoribosylamino)uracil + Ammonium  (cytosol)
   Genes: WP_091199462.1
Subsystem: Riboflavin metabolism

1. Fatty acid biosynthesis (n-C20:0)
   3 H+ + Malonyl-[acyl-carrier protein] + 2 NADPH + Octadecanoyl-ACP (n-C18:0ACP) → Acyl carrier protein + CO2 + H2O + 2 NADP+ + Eicosanoyl-ACP (n-C20:0)  (cytosol)
Subsystem: Fatty acid synthesis

1. Formate dehydrogenase, EC 1.2.1.2
   Formate + NAD+ → CO2 + NADH  (cytosol)
   Genes: WP_091198614.1 and WP_091201706.1
Subsystem: Methane metabolism

1. FRDO, EC 1.18.1.2
   NADP+ + Reduced ferredoxin ⇌ H+ + NADPH + Oxidized ferredoxin  (cytosol)
   Genes: WP_091198656.1 and WP_091198658.1
Subsystem: Respiratory chain

1. Glycine cleavage complex, EC 2.1.2.10
   5,6,7,8-Tetrahydrofolate + S Aminomethyldihydrolipoylprotein → 5,10-Methylenetetrahydrofolate + Ammonium + Dihydrolipolprotein  (cytosol)
   Genes: WP_091200577.1 or WP_091201890.1
Subsystem: One carbon pool by folate

1. Glycolate oxidase, EC 1.1.3.15
   Glycolate + O2 → Glyoxylate + Hydrogen peroxide  (cytosol)
   Genes: WP_091196222.1 or WP_091199898.1
2. Glyoxylate oxidase
   Glyoxylate + H2O + NAD+ → 2 H+ + NADH + Oxalate  (cytosol)
   Genes: WP_091197648.1
Subsystem: Glyoxylate and dicarboxylate metabolism

1. Glycerate kinase, EC 2.7.1.31
   ATP + (R)-Glycerate → 3-Phospho-D-glycerate + ADP + H+  (cytosol)
   Genes: WP_091195937.1
Subsystem: Glyoxylate Metabolism

1. Hydroxymethylglutaryl-CoA lyase, EC 4.1.3.4
   Hydroxymethylglutaryl CoA → Acetoacetate + Acetyl-CoA  (cytosol)
   Genes: WP_091198857.1
Subsystem: Terpenoid backbone biosynthesis

1. Laminarinase (extracellular)
   14 H2O + Laminarin (n=30 repeat units, beta -1,3 glc) → 15 Laminaribiose  (extracellular space)
   Genes: WP_091201604.1
Subsystem: Laminarine Metabolism

1. Alpha glucosidase, EC 3.2.1.20
   H2O + Maltose → 2 D-Glucose  (cytosol)
   Genes: WP_091193399.1 or WP_091194065.1
Subsystem: Starch and sucrose metabolism

1. Mehler reaction, EC 1.6.3.2
   H+ + NADPH + 0.5 O2 → H2O + NADP+  (cytosol)
   Genes: WP_091193708.1
Subsystem: Photosynthesis

1. Myo Inositol 1 phosphate synthase, EC 5.5.1.4
   D-Glucose 6-phosphate → 1D-myo-Inositol 1-phosphate  (cytosol)
   Genes: WP_091196805.1 or WP_091199567.1
Subsystem: Inositol phosphate metabolism

1. Methylmalonate-semialdehyde dehydrogenase (propanol), EC 1.2.1.87
   CoA + NAD+ + Propanal ⇌ H+ + NADH + Propanoyl-CoA  (cytosol)
   Genes: WP_091199115.1
Subsystem: 1 2 Propanediol Catabolism

1. Methylmalonate-semialdehyde dehydrogenase (malonic semialdehyde), EC 1.2.1.27
   CoA + Malonate semialdehyde + NAD+ → Acetyl-CoA + CO2 + NADH  (cytosol)
   Genes: WP_091199115.1
Subsystem: Inositol Metabolism

1. MOTS
   Maltoheptaose → Maltooligosyltrehalose  (cytosol)
   Genes: WP_091192992.1
2. MOTH
   H2O + Maltooligosyltrehalose → Maltopentaose + Trehalose  (cytosol)
   Genes: WP_091192990.1
Subsystem: Sugar Metabolism

1. NAPRTase, EC 2.4.2.11
   H+ + Nicotinate + 5-Phospho-alpha-D-ribose 1-diphosphate → Nicotinate D-ribonucleotide + Diphosphate  (cytosol)
   Genes: WP_091195225.1
Subsystem: Nicotinate and nicotinamide metabolism

1. Nitrite transport, extracellular
   Nitrite [cytosol] → Nitrite [extracellular space]
   Genes: WP_091198991.1
Subsystem: Channel-type facilitator

1. Ammomnium proton dissociation
   H+ + Ammonia ⇌ Ammonium  (cytosol)
   Genes: none (spontaneous)
Subsystem: Other

1. Nucleoside-triphosphatase (ATP), EC 3.6.4.9
   ATP + H2O → ADP + H+ + Phosphate  (cytosol)
   Genes: WP_091194700.1 or WP_091197505.1 or WP_091201791.1
2. ATP maintenance requirement, EC 3.6.1.15, 3.6.1.3, 3.6.1.5
   ATP + H2O → ADP + H+ + Phosphate  (cytosol)
   Genes: none (spontaneous)
Subsystem: Biomass and maintenance functions

1. Oxalate decarboxylase, EC 4.1.1.2
   H+ + Oxalate → CO2 + Formate  (cytosol)
Subsystem: Photorespiration/Glyoxylate Degredation

1. Pyruvate dehydrogenase (lipoamide), EC 1.2.4.1
   H+ + Pyruvate + Lipoamide → CO2 + S-Acetyldihydrolipoamide  (cytosol)
   Genes: WP_091199964.1 or (WP_091194945.1 and WP_091194946.1)
2. Pyruvate dehydrogenase (dihydrolipoamide) reversible, EC 2.3.1.12
   CoA + S-Acetyldihydrolipoamide ⇌ Acetyl-CoA + Dihydrolipoamide  (cytosol)
Subsystem: Gluconeogenesis

1. Phenylacetyl-CoA oxygenase/reductase
   H2 + O2 + Phenylacetyl-CoA → 1,2-Dihydroxy-1,2-dihydrophenylacetyl-CoA  (cytosol)
   Genes: WP_091197577.1 and WP_091197580.1 and WP_091197583.1 and WP_091197585.1 and WP_091197986.1
Subsystem: Phenylalanine metabolism

1. Polyphosphate kinase
   ATP + Diphosphate → ADP + Inorganic triphosphate  (cytosol)
   Genes: WP_091194319.1 or WP_091201561.1
2. Polyphosphate kinase
   ATP + Phosphate → ADP + Diphosphate  (cytosol)
   Genes: WP_091201561.1
Subsystem: Respiration

1. 4'-Phosphopantothenate:L-cysteine ligase, EC 6.3.2.5
   D-4'-Phosphopantothenate + ATP + L-Cysteine → N-((R)-4-Phosphopantothenoyl)-L-cysteine + AMP + H+ + Diphosphate  (cytosol)
   Genes: WP_091201056.1
Subsystem: CoA Biosynthesis

1. Pyridoxine oxidase, EC 1.4.3.5
   O2 + Pyridoxine → Hydrogen peroxide + Pyridoxal  (cytosol)
   Genes: WP_091194086.1
Subsystem: Vitamin B6 metabolism

1. Pyridoxal oxidase, EC 1.4.3.5
   2 Hydrogen peroxide + Pyridoxamine → 2 H2O + Ammonium + 0.5 O2 + Pyridoxal  (cytosol)
   Genes: WP_091194086.1
Subsystem: Pyridoxine Metabolism

1. L-rhamnose transport via proton symport
   H+ [extracellular space] + L-Rhamnose [extracellular space] → H+ [cytosol] + L-Rhamnose [cytosol]
   Genes: WP_091199037.1
2. D sorbitol dehydrogenase  D fructose producing, EC 1.1.1.15
   NAD+ + D-Sorbitol → D-Fructose + H+ + NADH  (cytosol)
   Genes: WP_091198922.1
Subsystem: Fructose and mannose metabolism

1. SHCHCS
   Isochorismate + Succinic semialdehyde → 2-Succinyl-6-hydroxy-2,4-cyclohexadiene-1-carboxylate + Pyruvate  (cytosol)
   Genes: WP_091198707.1
2. SHCHF2
   Fe2+ + Sirohydrochlorin 2 → 2 H+ + Siroheme  (cytosol)
   Genes: WP_091199308.1
Subsystem: Cofactor Metabolism

1. Succinyl-coA reductase (NADPH), EC 1.2.1.76
   H+ + NADPH + Succinyl-CoA ⇌ CoA + NADP+ + Succinic semialdehyde  (cytosol)
   Genes: WP_091198325.1
Subsystem: Oxidoreduction of electron transfer metabolites

1. Succinyl:benzoate CoA transferase
   4 H+ + Succinyl-CoA + Benzoate ⇌ Succinate + Benzoyl-CoA  (cytosol)
   Genes: WP_091201076.1
2. Succinyl:4-hydroxybenzoate CoA transferase
   4-Hydroxybenzoate + Succinyl-CoA ⇌ Succinate + 4 hydroxybenoyl CoA  (cytosol)
   Genes: WP_091201076.1
Subsystem: Aromatic Compound degradation

1. Hydrogen peroxide reductase (thioredoxin), EC 1.11.1.16
   Hydrogen peroxide + Reduced thioredoxin → 2 H2O + Oxidized thioredoxin  (cytosol)
   Genes: WP_091192846.1 and WP_091199549.1
Subsystem: Cofactor and Prosthetic Group Metabolism

1. Tryptophan transaminase, EC 2.6.1.27
   2-Oxoglutarate + L-Tryptophan ⇌ L-Glutamate + Indolepyruvate  (cytosol)
   Genes: WP_091196416.1 or WP_091201921.1
Subsystem: Tryptophan metabolism

1. UDP-N-acetyl-D-glucosamine 2-epimerase (Hydrolysis), EC 5.1.3.7
   H2O + UDP-N-acetyl-D-glucosamine → N-Acetyl-D-mannosamine + H+ + UDP  (cytosol)
   Genes: WP_091195068.1 or WP_091202032.1
Subsystem: Aminosugar metabolism